Pathway: Cell cycle - Zootoca vivipara (common lizard)
KEGG pathway zvi04110
Organism: Zootoca vivipara (common lizard) (Eukaryotes > Animals > Reptiles > Squamata)
Projected from a reference pathway through KEGG orthologs, so not all of it need apply to this organism.
Class: Cellular Processes > Cell growth and death

Mitotic cell cycle progression is accomplished through a reproducible sequence of events, DNA replication (S phase) and mitosis (M phase) separated temporally by gaps known as G1 and G2 phases. Cyclin-dependent kinases (CDKs) are key regulatory enzymes, each consisting of a catalytic CDK subunit and an activating cyclin subunit. CDKs regulate the cell's progression through the phases of the cell cycle by modulating the activity of key substrates. Downstream targets of CDKs include transcription factor E2F and its regulator Rb. Precise activation and inactivation of CDKs at specific points in the cell cycle are required for orderly cell division. Cyclin-CDK inhibitors (CKIs), such as p16Ink4a, p15Ink4b, p27Kip1, and p21Cip1, are involved in the negative regulation of CDK activities, thus providing a pathway through which the cell cycle is negatively regulated. Eukaryotic cells respond to DNA damage by activating signaling pathways that promote cell cycle arrest and DNA repair. In response to DNA damage, the checkpoint kinase ATM phosphorylates and activates Chk2, which in turn directly phosphorylates and activates p53 tumor suppressor protein. p53 and its transcriptional targets play an important role in both G1 and G2 checkpoints. ATR-Chk1-mediated protein degradation of Cdc25A protein phosphatase is also a mechanism conferring intra-S-phase checkpoint activation.

[Interactions and regulation (reference wiring, genes placed by orthology)]
* GSK3B inhibits CCND1/CCND3 by phosphorylation.
* The complex of RBL1 + E2F4/E2F5 + TFDP1/TFDP2 represses expression of MYC.
* MYC inhibits ZBTB17.
* ZBTB17 induces expression of CDKN2B.
* CDKN2B inhibits the complex of CDK4/CDK6 + CCND1/CCND3.
* The complex of CDK4/CDK6 + CCND1/CCND3 inhibits RBL1/RBL2 and RB1 by phosphorylation.
* RBL1/RBL2 dissociates from the complex of TFDP1/TFDP2 + E2F4/E2F5.
* RB1 dissociates from the complex of TFDP1/TFDP2 + E2F1/E2F2/E2F3.
* The complex of TFDP1/TFDP2 + E2F1/E2F2/E2F3 induces expression of CCNE1/CCNE2.
* The complex of SMAD4/118076190 [SMAD4] + SMAD2/SMAD3/118083703 [SMAD3] induces expression of CDKN2B and CDKN1A.
* The complex of SMAD4/118076190 [SMAD4] + SMAD2/SMAD3/118083703 [SMAD3] represses expression of MYC.
* CDKN1A inhibits the complex of CDK4/CDK6 + CCND1/CCND3, the complex of CDK2 + CCNE1/CCNE2 and the complex of CDK2 + CCNA2/CCNA1.
* The complex of CDK2 + CCNE1/CCNE2 inhibits CDKN1B/CDKN1C and RB1 by phosphorylation.
* CDKN1B/CDKN1C binds the complex of CDK4/CDK6 + CCND1/CCND3.
* CDKN1B/CDKN1C inhibits the complex of CDK2 + CCNA2/CCNA1.
* The complex of CDK2 + CCNA2/CCNA1 inhibits CDC6, RB1, E2F1/E2F2/E2F3 and FZR1 by phosphorylation.
* TGFB1 group (TGFB1, TGFB2, TGFB3, 118076237 [TGFB2]) indirectly activates SMAD2/SMAD3/118083703 [SMAD3].
* The complex of SKP1 group (SKP1, CUL1, RBX1, 118081788 [SKP1]) + SKP2 inhibits CDKN1B/CDKN1C and CDKN1A by ubiquitination.
* MDM2 inhibits RB1 and TP53.
* TP53 induces expression of CDKN1A, GADD45G/GADD45B/GADD45A and SFN.
* GADD45G/GADD45B/GADD45A activates PCNA.
* GADD45G/GADD45B/GADD45A inhibits CCNB1/CCNB2/118084258 [CCNB3].
* PCNA inhibits the complex of CDK4/CDK6 + CCND1/CCND3.
* SFN inhibits CCNB1/CCNB2/118084258 [CCNB3].
* EP300/CREBBP activates TP53.
* PRKDC activates TP53 by phosphorylation.
* ATM/ATR activates TP53 and CHEK1/CHEK2 by phosphorylation.
* CHEK1/CHEK2 activates TP53 by phosphorylation.
* CHEK1/CHEK2 inhibits 118092194 [CDC25A] and CDC25B/CDC25C by phosphorylation.
* 118092194 [CDC25A] activates CDK4/CDK6, CDK2 and CDK1 by dephosphorylation.
* CDC25B/CDC25C activates CDK1 by dephosphorylation.
* TTK activates MAD1L1 by phosphorylation.
* MAD1L1 activates MAD2L1/MAD2L2.
* CDKN2C inhibits the complex of CDK4/CDK6 + CCND1/CCND3.
* CDKN2D inhibits the complex of CDK4/CDK6 + CCND1/CCND3.
* BUB1 binds BUB3.
* YWHAQ group (YWHAQ, YWHAB, YWHAZ, YWHAE, YWHAH, YWHAG, 118076326 [YWHAG_H]) binds CDC25B/CDC25C.
* The complex of BUB1B + MAD2L1/MAD2L2 + BUB3 inhibits ANAPC1 group (ANAPC1, ANAPC2, CDC27, ANAPC4, ANAPC5, CDC16, ANAPC7, CDC23, ANAPC10, ANAPC11, CDC26, ANAPC13, ANAPC15, ANAPC16, 118078795 [APC4], 118079776 [APC12], 118093302 [APC12], 118094682 [APC12]).
* The complex of CDC20 + ANAPC1 group inhibits PTTG1 by ubiquitination.
* The complex of CDC20 + ANAPC1 group indirectly activates the complex of FZR1 + ANAPC1 group.
* PTTG1 inhibits ESPL1.
* ESPL1 inhibits the complex of SMC3 + STAG2/STAG1/118085216 [STAG1_2] + RAD21 + SMC1B/SMC1A.
* The complex of FZR1 + ANAPC1 group inhibits PLK1 by ubiquitination.
* PLK1 activates CDC25B/CDC25C by phosphorylation.
* PLK1 inhibits PKMYT1 by phosphorylation.
* PKMYT1 inhibits CDK1 by phosphorylation.
* The complex of CDK7 + CCNH activates CDK1 and CDK2 by phosphorylation.
* The complex of CDK1 + CCNA2/CCNA1 phosphorylates RB1.
* The complex of CDK1 + CCNB1/CCNB2/118084258 [CCNB3] activates PLK1 by phosphorylation.
* The complex of SKP1 group + SKP2 inhibits the complex of CDK2 + CCNE1/CCNE2 by ubiquitination.
* ABL1 binds RB1.
* HDAC2/HDAC1 binds RB1.
* WEE1/WEE2 inhibits CDK1 by phosphorylation.
* The complex of FBXO5 + ANAPC1 group inhibits FZR1.
* CDC14B/CDC14A activates the complex of FZR1 + ANAPC1 group by dephosphorylation.
* TP53 represses expression of CDKN1A.
* CDKN1A indirectly inhibits FBXO5.

[Genes]
* CDK1 (118096280): cyclin-dependent kinase 1 [K02087; EC 2.7.11.22, 2.7.11.23]
* CDK4 (118078968): cyclin-dependent kinase 4 [K02089; EC 2.7.11.22]
* CDK6 (118091627): cyclin-dependent kinase 6 [K02091; EC 2.7.11.22]
* BUB1 (118082721): mitotic checkpoint serine\/threonine-protein kinase BUB1 isoform X1 [K02178; EC 2.7.11.1]
* BUB3 (118096452): cell cycle arrest protein BUB3 [K02180]
* CDK7 (118076917): cyclin-dependent kinase 7 isoform X1 [K02202; EC 2.7.11.22, 2.7.11.23]
* CDK2 (118079609): cyclin-dependent kinase 2 [K02206; EC 2.7.11.22]
* MCM5 (118091456): DNA replication licensing factor MCM5 [K02209; EC 5.6.2.3]
* MCM7 (118088594): DNA replication licensing factor MCM7 isoform X1 [K02210; EC 5.6.2.3]
* MCM4 (118090457): DNA replication licensing factor MCM4 [K02212; EC 5.6.2.3]
* CDC6 (118095795): cell division control protein 6 [K02213]
* 118086640: cell division cycle 7-related protein kinase-like [K02214; EC 2.7.11.1]
* CDC7 (118089093): cell division cycle 7-related protein kinase isoform X1 [K02214; EC 2.7.11.1]
* CHEK1 (118097373): serine\/threonine-protein kinase Chk1 [K02216; EC 2.7.11.1]
* ESPL1 (118076682): separin [K02365; EC 3.4.22.49]
* MAD2L1 (118084309): mitotic spindle assembly checkpoint protein MAD2 [K02537]
* MCM2 (118080750): DNA replication licensing factor MCM2 [K02540; EC 5.6.2.3]
* MCM3 (118082638): DNA replication licensing factor MCM3 [K02541; EC 5.6.2.3]
* MCM6 (118092503): DNA replication licensing factor MCM6 [K02542; EC 5.6.2.3]
* ORC1 (118089120): origin recognition complex subunit 1 [K02603]
* ORC2 (118095687): origin recognition complex subunit 2 [K02604]
* ORC3 (118082267): origin recognition complex subunit 3 [K02605]
* ORC4 (118092707): origin recognition complex subunit 4 [K02606]
* ORC5 (118090800): origin recognition complex subunit 5 [K02607]
* ORC6 (118086714): origin recognition complex subunit 6 [K02608]
* GSK3B (118097518): glycogen synthase kinase-3 beta isoform X1 [K03083; EC 2.7.11.26]
* SKP1 (118080358): S-phase kinase-associated protein 1 [K03094]
* 118081788: S-phase kinase-associated protein 1-like [K03094]
* CUL1 (118077678): cullin-1 isoform X1 [K03347]
* ANAPC1 (118083065): anaphase-promoting complex subunit 1 isoform X1 [K03348]
* ANAPC2 (118078504): anaphase-promoting complex subunit 2 isoform X1 [K03349]
* CDC27 (118094777): cell division cycle protein 27 homolog isoform X1 [K03350]
* 118078795: anaphase-promoting complex subunit 4-like [K03351]
* ANAPC4 (118084025): LOW QUALITY PROTEIN: anaphase-promoting complex subunit 4 [K03351]
* ANAPC5 (118076203): anaphase-promoting complex subunit 5 [K03352]
* CDC16 (118085483): cell division cycle protein 16 homolog isoform X1 [K03353]
* ANAPC7 (118075813): anaphase-promoting complex subunit 7 [K03354]
* CDC23 (118080530): cell division cycle protein 23 homolog isoform X1 [K03355]
* ANAPC10 (118083724): anaphase-promoting complex subunit 10 isoform X1 [K03357]
* ANAPC11 (118079748): anaphase-promoting complex subunit 11 [K03358]
* 118079776: anaphase-promoting complex subunit CDC26-like [K03359]
* CDC26 (118084086): anaphase-promoting complex subunit CDC26 [K03359]
* 118093302: anaphase-promoting complex subunit CDC26-like [K03359]
* 118094682: anaphase-promoting complex subunit CDC26-like [K03359]
* CDC20 (118088610): cell division cycle protein 20 homolog [K03363]
* FZR1 (118087027): fizzy-related protein homolog [K03364]
* PPP2R1A (118086500): serine/threonine-protein phosphatase 2A 65 kDa regulatory subunit A alpha isoform [K03456]
* RBX1 (118091458): E3 ubiquitin-protein ligase RBX1 [K03868; EC 2.3.2.32]
* SKP2 (118077117): S-phase kinase-associated protein 2 [K03875]
* MYC (118090392): myc proto-oncogene protein [K04377]
* PPP2CB (118097627): serine/threonine-protein phosphatase 2A catalytic subunit beta isoform [K04382; EC 3.1.3.16]
* GADD45G (118076992): growth arrest and DNA damage-inducible protein GADD45 gamma [K04402]
* GADD45B (118087829): growth arrest and DNA damage-inducible protein GADD45 beta [K04402]
* GADD45A (118088249): growth arrest and DNA damage-inducible protein GADD45 alpha [K04402]
* TP53 (118094938): cellular tumor antigen p53 isoform X1 [K04451]
* EP300 (118090622): histone acetyltransferase p300 [K04498; EC 2.3.1.48]
* CREBBP (118092437): CREB-binding protein isoform X1 [K04498; EC 2.3.1.48]
* SMAD2 (118077093): mothers against decapentaplegic homolog 2 isoform X1 [K04500]
* 118076190: mothers against decapentaplegic homolog 4 [K04501]
* SMAD4 (118077059): mothers against decapentaplegic homolog 4 isoform X1 [K04501]
* CCND1 (118085960): G1/S-specific cyclin-D1 [K04503]
* RBL1 (118089009): retinoblastoma-like protein 1 isoform X1 [K04681]
* E2F4 (118087424): transcription factor E2F4 [K04682]
* E2F5 (118090259): transcription factor E2F5 [K04682]
* TFDP1 (118084836): transcription factor Dp-1 [K04683]
* CDKN2B (118075361): cyclin-dependent kinase inhibitor 2B [K04685]
* ATM (118084876): serine-protein kinase ATM isoform X1 [K04728; EC 2.7.11.1]
* PCNA (118087891): proliferating cell nuclear antigen [K04802]
* CDC25B (118079501): M-phase inducer phosphatase 2 isoform X1 [K05866; EC 3.1.3.48]
* CDC25C (118081558): M-phase inducer phosphatase 3 [K05867; EC 3.1.3.48]
* CCNB1 (118076807): G2/mitotic-specific cyclin-B1 [K05868]
* HDAC2 (118082135): histone deacetylase 2 [K06067; EC 3.5.1.98]
* HDAC1 (118086612): histone deacetylase 1 [K06067; EC 3.5.1.98]
* RB1 (118097177): retinoblastoma-associated protein isoform X1 [K06618]
* ABL1 (118083916): tyrosine-protein kinase ABL1 isoform X1 [K06619; EC 2.7.10.2]
* E2F3 (118090422): transcription factor E2F3 isoform X1 [K06620]
* CDKN2C (118089498): cyclin-dependent kinase inhibitor 2C [K06622]
* CDKN2D (118075485): cyclin-dependent kinase inhibitor 2D [K06623]
* CDKN1B (118096485): cyclin-dependent kinase inhibitor 1B [K06624]
* CDKN1A (118088627): cyclin-dependent kinase inhibitor 1A [K06625]
* CCNE1 (118087210): G1/S-specific cyclin-E1 [K06626]
* CCNE2 (118089720): G1/S-specific cyclin-E1 [K06626]
* CCNA2 (118084134): cyclin-A [K06627]
* CCNA1 (118085131): cyclin-A [K06627]
* CDC45 (118075890): cell division control protein 45 [K06628]
* DBF4 (118092027): protein DBF4 [K06629]
* DBF4B (118094578): protein DBF4 [K06629]
* YWHAE (118096730): 14-3-3 protein epsilon isoform X1 [K06630]
* PLK1 (118093263): serine\/threonine-protein kinase PLK1 [K06631; EC 2.7.11.21]
* WEE1 (118087067): wee1-like protein kinase [K06632; EC 2.7.11.1]
* WEE2 (118091292): wee1-like protein kinase 2 [K06632; EC 2.7.11.1]
* PKMYT1 (118094899): membrane-associated tyrosine- and threonine-specific cdc2-inhibitory kinase [K06633; EC 2.7.11.1]
* CCNH (118076692): cyclin H [K06634]
* PTTG1 (118081497): securin [K06635]
* SMC1B (118096371): structural maintenance of chromosome 1 [K06636]
* SMC1A (118097727): structural maintenance of chromosome 1 [K06636]
* BUB1B (118083023): mitotic checkpoint serine\/threonine-protein kinase BUB1 beta isoform X1 [K06637; EC 2.7.11.1]
* CDC14B (118076673): dual specificity protein phosphatase CDC14B isoform X1 [K06639; EC 3.1.3.16, 3.1.3.48]
* CDC14A (118088296): dual specificity protein phosphatase CDC14A isoform X1 [K06639; EC 3.1.3.16, 3.1.3.48]
* ATR (118093914): serine\/threonine-protein kinase ATR [K06640; EC 2.7.11.1]
* CHEK2 (118076474): serine\/threonine-protein kinase Chk2 isoform X1 [K06641; EC 2.7.11.1]
* PRKDC (118089778): DNA-dependent protein kinase catalytic subunit [K06642; EC 2.7.11.1]
* MDM2 (118090967): E3 ubiquitin-protein ligase Mdm2 [K06643; EC 2.3.2.27]
* SFN (118087986): 14-3-3 protein sigma [K06644]
* 118092194: M-phase inducer phosphatase 1-like isoform X1 [K06645; EC 3.1.3.48]
* SMC3 (118093519): structural maintenance of chromosome 3 (chondroitin sulfate proteoglycan 6) [K06669]
* RAD21 (118090220): cohesin complex subunit SCC1 [K06670]
* STAG2 (118083710): cohesin complex subunit SA-1/2 [K06671]
* 118085216: cohesin complex subunit SA-1/2 [K06671]
* STAG1 (118093386): cohesin complex subunit SA-1/2 [K06671]
* NIPBL (118077221): cohesin loading factor subunit SCC2 [K06672]
* MAD1L1 (118092533): mitotic spindle assembly checkpoint protein MAD1 [K06679]
* TTK (118082305): dual specificity protein kinase TTK isoform X1 [K08866; EC 2.7.12.1]
* E2F2 (118087477): transcription factor E2F2 [K09389]
* TFDP2 (118093639): transcription factor Dp-2 [K09392]
* CDKN1C (118087888): cyclin-dependent kinase inhibitor 1C [K09993]
* CCND3 (118088329): G1/S-specific cyclin-D3 isoform X1 [K10152]
* FBXO5 (118081991): F-box only protein 5 [K10292]
* ZBTB17 (118087590): zinc finger and BTB domain-containing protein 17 isoform X1 [K10500]
* CDT1 (118086791): chromatin licensing and DNA replication factor 1 [K10727]
* ATRX (118084181): transcriptional regulator ATRX isoform X1 [K10779]
* MAU2 (118086100): MAternally affected uncoordination [K11266]
* PDS5A (118083463): sister chromatid cohesion protein PDS5 [K11267]
* PDS5B (118084987): sister chromatid cohesion protein PDS5 [K11267]
* ESCO2 (118083057): N-acetyltransferase [K11268; EC 2.3.1.-]
* ESCO1 (118090008): N-acetyltransferase [K11268; EC 2.3.1.-]
* DDX11 (118090729): LOW QUALITY PROTEIN: ATP-dependent DNA helicase DDX11 [K11273; EC 5.6.2.7]
* HDAC8 (118091412): histone deacetylase 8 [K11405; EC 3.5.1.98]
* 118088428: aurora kinase C-like [K11479; EC 2.7.11.1]
* AURKB (118094727): aurora kinase B [K11479; EC 2.7.11.1]
* KNL1 (118083133): protein CASC5 [K11542]
* NDC80 (118090143): kinetochore protein NDC80 [K11547]
* SGO1 (118092362): shugoshin-like 1 [K11580]
* PPP2R5B (118076018): serine/threonine-protein phosphatase 2A 56 kDa regulatory subunit beta isoform [K11584]
* PPP2R5E (118079801): serine/threonine-protein phosphatase 2A 56 kDa regulatory subunit epsilon isoform isoform X1 [K11584]
* PPP2R5C (118080480): serine/threonine-protein phosphatase 2A 56 kDa regulatory subunit gamma isoform isoform X1 [K11584]
* PPP2R5D (118083075): serine/threonine-protein phosphatase 2A 56 kDa regulatory subunit delta isoform isoform X1 [K11584]
* PPP2R5A (118083155): serine/threonine-protein phosphatase 2A 56 kDa regulatory subunit alpha isoform [K11584]
* ANAPC13 (118093509): anaphase-promoting complex subunit 13 [K12456]
* TGFB1 (118086683): transforming growth factor beta-1 proprotein [K13375]
* 118076237: transforming growth factor beta-2 [K13376]
* TGFB2 (118083182): transforming growth factor beta-2 proprotein isoform X1 [K13376]
* TGFB3 (118081749): transforming growth factor beta-3 proprotein [K13377]
* MAD2L2 (118087895): mitotic spindle assembly checkpoint protein MAD2B [K13728]
* YWHAQ (118082398): 14-3-3 protein theta [K16197]
* YWHAB (118088777): 14-3-3 protein beta/alpha [K16197]
* YWHAZ (118089977): 14-3-3 protein zeta/delta [K16197]
* YWHAH (118076157): 14-3-3 protein eta [K16198]
* 118076326: 14-3-3 protein gamma-like [K16198]
* YWHAG (118096946): 14-3-3 protein gamma [K16198]
* RBL2 (118085863): retinoblastoma-like protein 2 [K16332]
* CDCA5 (118076202): sororin [K17390]
* E2F1 (118089236): transcription factor E2F1 isoform X1 [K17454]
* CCNB2 (118093314): G2/mitotic-specific cyclin-B2 [K21770]
* 118084258: G2/mitotic-specific cyclin-B3 [K21771]
* TRIP13 (118095125): pachytene checkpoint protein 2 [K22399]
* 118083703: mothers against decapentaplegic homolog 3 [K23605]
* SMAD3 (118093281): mothers against decapentaplegic homolog 3 [K23605]
* WAPL (118096185): wings apart-like protein [K25163]
* ANAPC15 (118085767): anaphase-promoting complex subunit 15 isoform X1 [K25228]
* ANAPC16 (118096193): anaphase-promoting complex subunit 16 isoform X1 [K25229]
* MAD2L1BP (118082701): MAD2L1-binding protein [K26093]
* MTBP (118090053): Mdm2-binding protein [K26116]
* TICRR (118092650): Treslin [K26117]
